MapMan bin: Photosynthesis > photophosphorylation > photosystem II > photosynthetic acclimation > non-photochemical quenching (NPQ) > qE/qZ-type quenching > xanthophyll cycle > violaxanthin de-epoxidase (VDE)
Species: Micromonas commoda
Database: MapMan bin assignment (PLAZA 5.0)
Identifier: 1.1.1.5.3.1.2.1
Parent bin: Photosynthesis > photophosphorylation > photosystem II > photosynthetic acclimation > non-photochemical quenching (NPQ) > qE/qZ-type quenching > xanthophyll cycle

Genes assigned to this bin (1):
- MCO16G084
